TRIUR3_17193 targets
Triticum urartu, PlantRegMap

Method: promoter scan with the factor's binding motif, no further support

Genes with the motif in their promoter (2074):
EPlTURG00000000001, EPlTURG00000000005, EPlTURG00000000015, EPlTURG00000000022, EPlTURG00000000027, EPlTURG00000000053, EPlTURG00000000056, EPlTURG00000000062, EPlTURG00000000079, EPlTURG00000000081, EPlTURG00000000094, EPlTURG00000000146, EPlTURG00000000161, EPlTURG00000000163, EPlTURG00000000166, EPlTURG00000000167, EPlTURG00000000186, EPlTURG00000000198, EPlTURG00000000214, EPlTURG00000000270, EPlTURG00000000281, EPlTURG00000000295, EPlTURG00000000299, EPlTURG00000000308, EPlTURG00000000310,
EPlTURG00000000315, EPlTURG00000000327, EPlTURG00000000332, EPlTURG00000000336, EPlTURG00000000343, EPlTURG00000000380, EPlTURG00000000401, EPlTURG00000000415, EPlTURG00000000416, EPlTURG00000000447, EPlTURG00000000461, EPlTURG00000000496, EPlTURG00000000519, EPlTURG00000000537, EPlTURG00000000561, EPlTURG00000000590, EPlTURG00000000601, EPlTURG00000000611, EPlTURG00000000654, EPlTURG00000000702, EPlTURG00000000723, EPlTURG00000000732, EPlTURG00000000746, EPlTURG00000000772, EPlTURG00000000777,
EPlTURG00000000797, EPlTURG00000000812, EPlTURG00000000820, EPlTURG00000000829, EPlTURG00000000834, EPlTURG00000000835, EPlTURG00000000864, EPlTURG00000000872, EPlTURG00000000889, EPlTURG00000000895, EPlTURG00000000924, EPlTURG00000000926, EPlTURG00000000948, EPlTURG00000000984, EPlTURG00000000986, EPlTURG00000000989, EPlTURG00000001016, EPlTURG00000001035, EPlTURG00000001037, EPlTURG00000001134, EPlTURG00000001156, EPlTURG00000001165, EPlTURG00000001194, EPlTURG00000001209, EPlTURG00000001215,
EPlTURG00000001220, EPlTURG00000001221, EPlTURG00000001227, EPlTURG00000001228, EPlTURG00000001295, EPlTURG00000001336, EPlTURG00000001400, EPlTURG00000001427, EPlTURG00000001430, EPlTURG00000001433, EPlTURG00000001443, EPlTURG00000001458, EPlTURG00000001470, EPlTURG00000001485, EPlTURG00000001486, EPlTURG00000001518, EPlTURG00000001537, EPlTURG00000001540, EPlTURG00000001550, EPlTURG00000001551, EPlTURG00000001556, EPlTURG00000001559, EPlTURG00000001562, EPlTURG00000001581, EPlTURG00000001590,
EPlTURG00000001607, EPlTURG00000001617, EPlTURG00000001619, EPlTURG00000001626, EPlTURG00000001629, EPlTURG00000001661, EPlTURG00000001689, EPlTURG00000001699, EPlTURG00000001719, EPlTURG00000001755, EPlTURG00000001766, EPlTURG00000001785, EPlTURG00000001786, EPlTURG00000001798, EPlTURG00000001814, EPlTURG00000001833, EPlTURG00000001835, EPlTURG00000001836, EPlTURG00000001853, EPlTURG00000001897, EPlTURG00000001913, EPlTURG00000001924, EPlTURG00000001963, EPlTURG00000001980, EPlTURG00000001981,
EPlTURG00000001990, EPlTURG00000002003, EPlTURG00000002056, EPlTURG00000002062, EPlTURG00000002066, EPlTURG00000002075, EPlTURG00000002079, EPlTURG00000002082, EPlTURG00000002090, EPlTURG00000002106, EPlTURG00000002120, EPlTURG00000002129, EPlTURG00000002160, EPlTURG00000002179, EPlTURG00000002201, EPlTURG00000002212, EPlTURG00000002215, EPlTURG00000002287, EPlTURG00000002302, EPlTURG00000002306, EPlTURG00000002321, EPlTURG00000002361, EPlTURG00000002363, EPlTURG00000002376, EPlTURG00000002386,
EPlTURG00000002410, EPlTURG00000002413, EPlTURG00000002423, EPlTURG00000002446, EPlTURG00000002457, EPlTURG00000002494, EPlTURG00000002531, EPlTURG00000002542, EPlTURG00000002574, EPlTURG00000002586, EPlTURG00000002598, EPlTURG00000002620, EPlTURG00000002623, EPlTURG00000002637, EPlTURG00000002656, EPlTURG00000002667, EPlTURG00000010001, EPlTURG00000010003, EPlTURG00000010004, EPlTURG00000010011, EPlTURG00000010013, EPlTURG00000010023, EPlTURG00000010024, EPlTURG00000010033, EPlTURG00000010039,
EPlTURG00000010049, EPlTURG00000010058, EPlTURG00000010064, EPlTURG00000010066, EPlTURG00000010067, EPlTURG00000010069, EPlTURG00000010072, EPlTURG00000010074, EPlTURG00000010079, EPlTURG00000010080, EPlTURG00000010082, EPlTURG00000010085, EPlTURG00000010086, EPlTURG00000010087, EPlTURG00000010088, TRIUR3_00033, TRIUR3_00038, TRIUR3_00069, TRIUR3_00076, TRIUR3_00084, TRIUR3_00104, TRIUR3_00151, TRIUR3_00162, TRIUR3_00199, TRIUR3_00210,
TRIUR3_00251, TRIUR3_00262, TRIUR3_00266, TRIUR3_00297, TRIUR3_00308, TRIUR3_00325, TRIUR3_00330, TRIUR3_00336, TRIUR3_00358, TRIUR3_00362, TRIUR3_00394, TRIUR3_00426, TRIUR3_00444, TRIUR3_00485, TRIUR3_00501, TRIUR3_00503, TRIUR3_00513, TRIUR3_00522, TRIUR3_00527, TRIUR3_00550, TRIUR3_00560, TRIUR3_00561, TRIUR3_00564, TRIUR3_00576, TRIUR3_00585,
TRIUR3_00616, TRIUR3_00619, TRIUR3_00653, TRIUR3_00659, TRIUR3_00660, TRIUR3_00682, TRIUR3_00697, TRIUR3_00703, TRIUR3_00728, TRIUR3_00734, TRIUR3_00765, TRIUR3_00785, TRIUR3_00801, TRIUR3_00807, TRIUR3_00829, TRIUR3_00854, TRIUR3_00859, TRIUR3_00861, TRIUR3_00888, TRIUR3_00900, TRIUR3_00903, TRIUR3_00911, TRIUR3_00922, TRIUR3_00926, TRIUR3_00971,
TRIUR3_00995, TRIUR3_00998, TRIUR3_01002, TRIUR3_01005, TRIUR3_01011, TRIUR3_01029, TRIUR3_01069, TRIUR3_01075, TRIUR3_01112, TRIUR3_01132, TRIUR3_01142, TRIUR3_01147, TRIUR3_01148, TRIUR3_01151, TRIUR3_01164, TRIUR3_01227, TRIUR3_01314, TRIUR3_01352, TRIUR3_01384, TRIUR3_01388, TRIUR3_01401, TRIUR3_01428, TRIUR3_01442, TRIUR3_01446, TRIUR3_01464,
TRIUR3_01476, TRIUR3_01493, TRIUR3_01494, TRIUR3_01497, TRIUR3_01513, TRIUR3_01555, TRIUR3_01576, TRIUR3_01611, TRIUR3_01612, TRIUR3_01619, TRIUR3_01631, TRIUR3_01638, TRIUR3_01654, TRIUR3_01672, TRIUR3_01673, TRIUR3_01719, TRIUR3_01725, TRIUR3_01735, TRIUR3_01768, TRIUR3_01781, TRIUR3_01891, TRIUR3_01903, TRIUR3_01904, TRIUR3_01924, TRIUR3_01956,
TRIUR3_01984, TRIUR3_02010, TRIUR3_02053, TRIUR3_02078, TRIUR3_02098, TRIUR3_02114, TRIUR3_02116, TRIUR3_02124, TRIUR3_02126, TRIUR3_02140, TRIUR3_02162, TRIUR3_02202, TRIUR3_02225, TRIUR3_02234, TRIUR3_02275, TRIUR3_02292, TRIUR3_02350, TRIUR3_02351, TRIUR3_02363, TRIUR3_02391, TRIUR3_02397, TRIUR3_02435, TRIUR3_02440, TRIUR3_02456, TRIUR3_02483,
TRIUR3_02505, TRIUR3_02508, TRIUR3_02540, TRIUR3_02550, TRIUR3_02564, TRIUR3_02582, TRIUR3_02589, TRIUR3_02632, TRIUR3_02639, TRIUR3_02662, TRIUR3_02729, TRIUR3_02763, TRIUR3_02769, TRIUR3_02786, TRIUR3_02797, TRIUR3_02819, TRIUR3_02831, TRIUR3_02833, TRIUR3_02845, TRIUR3_02854, TRIUR3_02864, TRIUR3_02887, TRIUR3_02902, TRIUR3_02930, TRIUR3_02978,
TRIUR3_03012, TRIUR3_03044, TRIUR3_03047, TRIUR3_03062, TRIUR3_03087, TRIUR3_03090, TRIUR3_03101, TRIUR3_03127, TRIUR3_03136, TRIUR3_03152, TRIUR3_03246, TRIUR3_03271, TRIUR3_03291, TRIUR3_03300, TRIUR3_03303, TRIUR3_03329, TRIUR3_03356, TRIUR3_03360, TRIUR3_03362, TRIUR3_03365, TRIUR3_03373, TRIUR3_03379, TRIUR3_03435, TRIUR3_03451, TRIUR3_03462,
TRIUR3_03509, TRIUR3_03510, TRIUR3_03513, TRIUR3_03538, TRIUR3_03587, TRIUR3_03598, TRIUR3_03612, TRIUR3_03646, TRIUR3_03663, TRIUR3_03680, TRIUR3_03685, TRIUR3_03689, TRIUR3_03701, TRIUR3_03707, TRIUR3_03708, TRIUR3_03745, TRIUR3_03747, TRIUR3_03749, TRIUR3_03754, TRIUR3_03770, TRIUR3_03827, TRIUR3_03862, TRIUR3_03870, TRIUR3_03900, TRIUR3_03957,
TRIUR3_03983, TRIUR3_03984, TRIUR3_04001, TRIUR3_04012, TRIUR3_04015, TRIUR3_04025, TRIUR3_04032, TRIUR3_04088, TRIUR3_04097, TRIUR3_04129, TRIUR3_04131, TRIUR3_04142, TRIUR3_04181, TRIUR3_04209, TRIUR3_04241, TRIUR3_04288, TRIUR3_04319, TRIUR3_04320, TRIUR3_04334, TRIUR3_04336, TRIUR3_04345, TRIUR3_04389, TRIUR3_04390, TRIUR3_04403, TRIUR3_04404,
TRIUR3_04413, TRIUR3_04415, TRIUR3_04427, TRIUR3_04460, TRIUR3_04509, TRIUR3_04528, TRIUR3_04540, TRIUR3_04543, TRIUR3_04554, TRIUR3_04563, TRIUR3_04567, TRIUR3_04582, TRIUR3_04599, TRIUR3_04622, TRIUR3_04623, TRIUR3_04639, TRIUR3_04656, TRIUR3_04666, TRIUR3_04669, TRIUR3_04702, TRIUR3_04713, TRIUR3_04736, TRIUR3_04743, TRIUR3_04747, TRIUR3_04757,
TRIUR3_04763, TRIUR3_04797, TRIUR3_04798, TRIUR3_04811, TRIUR3_04814, TRIUR3_04826, TRIUR3_04828, TRIUR3_04835, TRIUR3_04854, TRIUR3_04869, TRIUR3_04895, TRIUR3_04897, TRIUR3_04904, TRIUR3_04912, TRIUR3_04927, TRIUR3_04930, TRIUR3_04973, TRIUR3_04984, TRIUR3_05002, TRIUR3_05020, TRIUR3_05029, TRIUR3_05135, TRIUR3_05178, TRIUR3_05202, TRIUR3_05210,
TRIUR3_05213, TRIUR3_05240, TRIUR3_05243, TRIUR3_05253, TRIUR3_05262, TRIUR3_05276, TRIUR3_05316, TRIUR3_05320, TRIUR3_05328, TRIUR3_05400, TRIUR3_05435, TRIUR3_05468, TRIUR3_05508, TRIUR3_05548, TRIUR3_05559, TRIUR3_05563, TRIUR3_05567, TRIUR3_05611, TRIUR3_05621, TRIUR3_05634, TRIUR3_05642, TRIUR3_05658, TRIUR3_05660, TRIUR3_05674, TRIUR3_05675,
TRIUR3_05679, TRIUR3_05699, TRIUR3_05708, TRIUR3_05758, TRIUR3_05769, TRIUR3_05771, TRIUR3_05787, TRIUR3_05818, TRIUR3_05820, TRIUR3_05853, TRIUR3_05858, TRIUR3_05874, TRIUR3_05886, TRIUR3_05887, TRIUR3_05888, TRIUR3_05890, TRIUR3_05891, TRIUR3_05905, TRIUR3_05918, TRIUR3_05919, TRIUR3_05959, TRIUR3_05963, TRIUR3_05992, TRIUR3_06012, TRIUR3_06013,
TRIUR3_06027, TRIUR3_06028, TRIUR3_06040, TRIUR3_06041, TRIUR3_06045, TRIUR3_06075, TRIUR3_06076, TRIUR3_06088, TRIUR3_06109, TRIUR3_06116, TRIUR3_06122, TRIUR3_06129, TRIUR3_06160, TRIUR3_06161, TRIUR3_06207, TRIUR3_06215, TRIUR3_06247, TRIUR3_06254, TRIUR3_06262, TRIUR3_06270, TRIUR3_06303, TRIUR3_06311, TRIUR3_06343, TRIUR3_06348, TRIUR3_06360,
TRIUR3_06380, TRIUR3_06385, TRIUR3_06403, TRIUR3_06411, TRIUR3_06415, TRIUR3_06424, TRIUR3_06444, TRIUR3_06449, TRIUR3_06480, TRIUR3_06488, TRIUR3_06504, TRIUR3_06517, TRIUR3_06521, TRIUR3_06535, TRIUR3_06537, TRIUR3_06539, TRIUR3_06559, TRIUR3_06566, TRIUR3_06577, TRIUR3_06588, TRIUR3_06598, TRIUR3_06600, TRIUR3_06607, TRIUR3_06671, TRIUR3_06684,
TRIUR3_06701, TRIUR3_06706, TRIUR3_06725, TRIUR3_06745, TRIUR3_06748, TRIUR3_06752, TRIUR3_06754, TRIUR3_06756, TRIUR3_06762, TRIUR3_06772, TRIUR3_06784, TRIUR3_06796, TRIUR3_06870, TRIUR3_06891, TRIUR3_06903, TRIUR3_06928, TRIUR3_06931, TRIUR3_06968, TRIUR3_06980, TRIUR3_06991, TRIUR3_07008, TRIUR3_07014, TRIUR3_07024, TRIUR3_07058, TRIUR3_07098,
TRIUR3_07104, TRIUR3_07151, TRIUR3_07201, TRIUR3_07207, TRIUR3_07218, TRIUR3_07219, TRIUR3_07220, TRIUR3_07231, TRIUR3_07245, TRIUR3_07246, TRIUR3_07283, TRIUR3_07284, TRIUR3_07285, TRIUR3_07292, TRIUR3_07295, TRIUR3_07303, TRIUR3_07327, TRIUR3_07369, TRIUR3_07415, TRIUR3_07485, TRIUR3_07508, TRIUR3_07545, TRIUR3_07548, TRIUR3_07560, TRIUR3_07573,
TRIUR3_07624, TRIUR3_07665, TRIUR3_07676, TRIUR3_07706, TRIUR3_07720, TRIUR3_07739, TRIUR3_07744, TRIUR3_07752, TRIUR3_07758, TRIUR3_07761, TRIUR3_07766, TRIUR3_07812, TRIUR3_07893, TRIUR3_07899, TRIUR3_07942, TRIUR3_07967, TRIUR3_08042, TRIUR3_08051, TRIUR3_08058, TRIUR3_08072, TRIUR3_08106, TRIUR3_08128, TRIUR3_08129, TRIUR3_08154, TRIUR3_08157,
TRIUR3_08177, TRIUR3_08225, TRIUR3_08246, TRIUR3_08255, TRIUR3_08259, TRIUR3_08265, TRIUR3_08267, TRIUR3_08276, TRIUR3_08323, TRIUR3_08329, TRIUR3_08343, TRIUR3_08392, TRIUR3_08412, TRIUR3_08521, TRIUR3_08539, TRIUR3_08559, TRIUR3_08567, TRIUR3_08577, TRIUR3_08595, TRIUR3_08618, TRIUR3_08664, TRIUR3_08679, TRIUR3_08680, TRIUR3_08696, TRIUR3_08698,
TRIUR3_08721, TRIUR3_08724, TRIUR3_08750, TRIUR3_08751, TRIUR3_08763, TRIUR3_08801, TRIUR3_08824, TRIUR3_08837, TRIUR3_08839, TRIUR3_08845, TRIUR3_08846, TRIUR3_08863, TRIUR3_08896, TRIUR3_08928, TRIUR3_08942, TRIUR3_08945, TRIUR3_08949, TRIUR3_08954, TRIUR3_08957, TRIUR3_08978, TRIUR3_08983, TRIUR3_08996, TRIUR3_09002, TRIUR3_09011, TRIUR3_09014,
TRIUR3_09040, TRIUR3_09091, TRIUR3_09093, TRIUR3_09124, TRIUR3_09151, TRIUR3_09158, TRIUR3_09195, TRIUR3_09214, TRIUR3_09224, TRIUR3_09271, TRIUR3_09291, TRIUR3_09293, TRIUR3_09303, TRIUR3_09314, TRIUR3_09343, TRIUR3_09358, TRIUR3_09394, TRIUR3_09412, TRIUR3_09428, TRIUR3_09444, TRIUR3_09489, TRIUR3_09490, TRIUR3_09492, TRIUR3_09527, TRIUR3_09549,
TRIUR3_09625, TRIUR3_09685, TRIUR3_09703, TRIUR3_09727, TRIUR3_09738, TRIUR3_09739, TRIUR3_09741, TRIUR3_09750, TRIUR3_09774, TRIUR3_09791, TRIUR3_09805, TRIUR3_09846, TRIUR3_09859, TRIUR3_09916, TRIUR3_09935, TRIUR3_09948, TRIUR3_09963, TRIUR3_09965, TRIUR3_09996, TRIUR3_10005, TRIUR3_10016, TRIUR3_10019, TRIUR3_10024, TRIUR3_10083, TRIUR3_10096,
TRIUR3_10101, TRIUR3_10129, TRIUR3_10138, TRIUR3_10143, TRIUR3_10189, TRIUR3_10212, TRIUR3_10243, TRIUR3_10310, TRIUR3_10313, TRIUR3_10317, TRIUR3_10318, TRIUR3_10319, TRIUR3_10324, TRIUR3_10339, TRIUR3_10345, TRIUR3_10352, TRIUR3_10362, TRIUR3_10364, TRIUR3_10371, TRIUR3_10395, TRIUR3_10419, TRIUR3_10438, TRIUR3_10483, TRIUR3_10507, TRIUR3_10523,
TRIUR3_10547, TRIUR3_10577, TRIUR3_10590, TRIUR3_10622, TRIUR3_10630, TRIUR3_10662, TRIUR3_10681, TRIUR3_10696, TRIUR3_10700, TRIUR3_10720, TRIUR3_10726, TRIUR3_10746, TRIUR3_10768, TRIUR3_10799, TRIUR3_10828, TRIUR3_10846, TRIUR3_10856, TRIUR3_10888, TRIUR3_10908, TRIUR3_10948, TRIUR3_10952, TRIUR3_10968, TRIUR3_10972, TRIUR3_10991, TRIUR3_11018,
TRIUR3_11025, TRIUR3_11037, TRIUR3_11045, TRIUR3_11054, TRIUR3_11155, TRIUR3_11171, TRIUR3_11187, TRIUR3_11192, TRIUR3_11201, TRIUR3_11202, TRIUR3_11206, TRIUR3_11254, TRIUR3_11264, TRIUR3_11266, TRIUR3_11273, TRIUR3_11317, TRIUR3_11318, TRIUR3_11320, TRIUR3_11336, TRIUR3_11351, TRIUR3_11369, TRIUR3_11370, TRIUR3_11386, TRIUR3_11391, TRIUR3_11396,
TRIUR3_11442, TRIUR3_11445, TRIUR3_11449, TRIUR3_11454, TRIUR3_11482, TRIUR3_11489, TRIUR3_11510, TRIUR3_11543, TRIUR3_11567, TRIUR3_11585, TRIUR3_11594, TRIUR3_11602, TRIUR3_11642, TRIUR3_11665, TRIUR3_11673, TRIUR3_11699, TRIUR3_11743, TRIUR3_11762, TRIUR3_11800, TRIUR3_11846, TRIUR3_11857, TRIUR3_11862, TRIUR3_11865, TRIUR3_11870, TRIUR3_11918,
TRIUR3_11920, TRIUR3_11952, TRIUR3_11962, TRIUR3_11989, TRIUR3_12024, TRIUR3_12025, TRIUR3_12031, TRIUR3_12046, TRIUR3_12077, TRIUR3_12095, TRIUR3_12147, TRIUR3_12181, TRIUR3_12192, TRIUR3_12218, TRIUR3_12220, TRIUR3_12235, TRIUR3_12285, TRIUR3_12305, TRIUR3_12313, TRIUR3_12362, TRIUR3_12396, TRIUR3_12410, TRIUR3_12427, TRIUR3_12434, TRIUR3_12440,
TRIUR3_12443, TRIUR3_12471, TRIUR3_12495, TRIUR3_12496, TRIUR3_12498, TRIUR3_12507, TRIUR3_12561, TRIUR3_12569, TRIUR3_12583, TRIUR3_12609, TRIUR3_12658, TRIUR3_12660, TRIUR3_12686, TRIUR3_12749, TRIUR3_12761, TRIUR3_12787, TRIUR3_12798, TRIUR3_12805, TRIUR3_12841, TRIUR3_12868, TRIUR3_12875, TRIUR3_12890, TRIUR3_12894, TRIUR3_12923, TRIUR3_12939,
TRIUR3_12969, TRIUR3_12970, TRIUR3_12972, TRIUR3_12977, TRIUR3_13003, TRIUR3_13020, TRIUR3_13024, TRIUR3_13053, TRIUR3_13054, TRIUR3_13086, TRIUR3_13111, TRIUR3_13138, TRIUR3_13139, TRIUR3_13160, TRIUR3_13162, TRIUR3_13192, TRIUR3_13206, TRIUR3_13242, TRIUR3_13266, TRIUR3_13273, TRIUR3_13276, TRIUR3_13295, TRIUR3_13335, TRIUR3_13343, TRIUR3_13363,
TRIUR3_13383, TRIUR3_13407, TRIUR3_13412, TRIUR3_13436, TRIUR3_13454, TRIUR3_13458, TRIUR3_13505, TRIUR3_13517, TRIUR3_13524, TRIUR3_13556, TRIUR3_13557, TRIUR3_13620, TRIUR3_13628, TRIUR3_13640, TRIUR3_13685, TRIUR3_13695, TRIUR3_13698, TRIUR3_13708, TRIUR3_13727, TRIUR3_13759, TRIUR3_13771, TRIUR3_13848, TRIUR3_13856, TRIUR3_13863, TRIUR3_13882,
TRIUR3_13890, TRIUR3_13920, TRIUR3_13937, TRIUR3_13941, TRIUR3_13966, TRIUR3_13967, TRIUR3_13984, TRIUR3_14024, TRIUR3_14041, TRIUR3_14050, TRIUR3_14078, TRIUR3_14093, TRIUR3_14163, TRIUR3_14173, TRIUR3_14264, TRIUR3_14266, TRIUR3_14268, TRIUR3_14271, TRIUR3_14288, TRIUR3_14327, TRIUR3_14340, TRIUR3_14352, TRIUR3_14371, TRIUR3_14382, TRIUR3_14435,
TRIUR3_14464, TRIUR3_14470, TRIUR3_14480, TRIUR3_14532, TRIUR3_14538, TRIUR3_14602, TRIUR3_14609, TRIUR3_14643, TRIUR3_14655, TRIUR3_14667, TRIUR3_14674, TRIUR3_14723, TRIUR3_14727, TRIUR3_14759, TRIUR3_14772, TRIUR3_14816, TRIUR3_14840, TRIUR3_14843, TRIUR3_14859, TRIUR3_14867, TRIUR3_14869, TRIUR3_14874, TRIUR3_14889, TRIUR3_14891, TRIUR3_14914,
TRIUR3_14985, TRIUR3_14990, TRIUR3_15000, TRIUR3_15002, TRIUR3_15006, TRIUR3_15014, TRIUR3_15019, TRIUR3_15033, TRIUR3_15116, TRIUR3_15142, TRIUR3_15147, TRIUR3_15177, TRIUR3_15187, TRIUR3_15204, TRIUR3_15213, TRIUR3_15238, TRIUR3_15244, TRIUR3_15259, TRIUR3_15301, TRIUR3_15305, TRIUR3_15319, TRIUR3_15320, TRIUR3_15321, TRIUR3_15330, TRIUR3_15383,
TRIUR3_15394, TRIUR3_15399, TRIUR3_15428, TRIUR3_15458, TRIUR3_15461, TRIUR3_15532, TRIUR3_15552, TRIUR3_15567, TRIUR3_15572, TRIUR3_15576, TRIUR3_15592, TRIUR3_15596, TRIUR3_15602, TRIUR3_15649, TRIUR3_15667, TRIUR3_15674, TRIUR3_15701, TRIUR3_15720, TRIUR3_15732, TRIUR3_15740, TRIUR3_15762, TRIUR3_15789, TRIUR3_15794, TRIUR3_15842, TRIUR3_15993,
TRIUR3_16047, TRIUR3_16053, TRIUR3_16080, TRIUR3_16175, TRIUR3_16176, TRIUR3_16198, TRIUR3_16213, TRIUR3_16241, TRIUR3_16260, TRIUR3_16321, TRIUR3_16326, TRIUR3_16328, TRIUR3_16338, TRIUR3_16343, TRIUR3_16353, TRIUR3_16355, TRIUR3_16358, TRIUR3_16392, TRIUR3_16397, TRIUR3_16420, TRIUR3_16443, TRIUR3_16451, TRIUR3_16455, TRIUR3_16456, TRIUR3_16486,
TRIUR3_16516, TRIUR3_16540, TRIUR3_16558, TRIUR3_16573, TRIUR3_16592, TRIUR3_16596, TRIUR3_16597, TRIUR3_16622, TRIUR3_16624, TRIUR3_16635, TRIUR3_16664, TRIUR3_16671, TRIUR3_16719, TRIUR3_16775, TRIUR3_16776, TRIUR3_16814, TRIUR3_16833, TRIUR3_16848, TRIUR3_16881, TRIUR3_16882, TRIUR3_16921, TRIUR3_16922, TRIUR3_16955, TRIUR3_16991, TRIUR3_16997,
TRIUR3_17009, TRIUR3_17044, TRIUR3_17047, TRIUR3_17052, TRIUR3_17053, TRIUR3_17068, TRIUR3_17081, TRIUR3_17100, TRIUR3_17103, TRIUR3_17108, TRIUR3_17137, TRIUR3_17144, TRIUR3_17162, TRIUR3_17174, TRIUR3_17192, TRIUR3_17203, TRIUR3_17233, TRIUR3_17264, TRIUR3_17306, TRIUR3_17323, TRIUR3_17339, TRIUR3_17340, TRIUR3_17347, TRIUR3_17365, TRIUR3_17387,
TRIUR3_17400, TRIUR3_17418, TRIUR3_17425, TRIUR3_17431, TRIUR3_17457, TRIUR3_17459, TRIUR3_17467, TRIUR3_17475, TRIUR3_17476, TRIUR3_17501, TRIUR3_17552, TRIUR3_17556, TRIUR3_17571, TRIUR3_17594, TRIUR3_17595, TRIUR3_17621, TRIUR3_17629, TRIUR3_17647, TRIUR3_17650, TRIUR3_17659, TRIUR3_17680, TRIUR3_17687, TRIUR3_17703, TRIUR3_17706, TRIUR3_17750,
TRIUR3_17751, TRIUR3_17776, TRIUR3_17795, TRIUR3_17821, TRIUR3_17843, TRIUR3_17869, TRIUR3_17919, TRIUR3_17934, TRIUR3_17955, TRIUR3_17970, TRIUR3_17993, TRIUR3_18057, TRIUR3_18069, TRIUR3_18098, TRIUR3_18103, TRIUR3_18120, TRIUR3_18167, TRIUR3_18213, TRIUR3_18216, TRIUR3_18219, TRIUR3_18225, TRIUR3_18243, TRIUR3_18251, TRIUR3_18253, TRIUR3_18261,
TRIUR3_18275, TRIUR3_18287, TRIUR3_18329, TRIUR3_18343, TRIUR3_18366, TRIUR3_18436, TRIUR3_18442, TRIUR3_18451, TRIUR3_18454, TRIUR3_18467, TRIUR3_18469, TRIUR3_18474, TRIUR3_18492, TRIUR3_18499, TRIUR3_18508, TRIUR3_18515, TRIUR3_18558, TRIUR3_18589, TRIUR3_18595, TRIUR3_18604, TRIUR3_18641, TRIUR3_18647, TRIUR3_18662, TRIUR3_18674, TRIUR3_18681,
TRIUR3_18682, TRIUR3_18713, TRIUR3_18720, TRIUR3_18727, TRIUR3_18747, TRIUR3_18773, TRIUR3_18809, TRIUR3_18827, TRIUR3_18835, TRIUR3_18866, TRIUR3_18942, TRIUR3_18945, TRIUR3_18946, TRIUR3_18955, TRIUR3_18960, TRIUR3_19011, TRIUR3_19012, TRIUR3_19019, TRIUR3_19056, TRIUR3_19087, TRIUR3_19096, TRIUR3_19176, TRIUR3_19250, TRIUR3_19253, TRIUR3_19254,
TRIUR3_19257, TRIUR3_19259, TRIUR3_19282, TRIUR3_19287, TRIUR3_19300, TRIUR3_19330, TRIUR3_19331, TRIUR3_19353, TRIUR3_19377, TRIUR3_19388, TRIUR3_19426, TRIUR3_19432, TRIUR3_19459, TRIUR3_19469, TRIUR3_19483, TRIUR3_19492, TRIUR3_19534, TRIUR3_19537, TRIUR3_19541, TRIUR3_19562, TRIUR3_19564, TRIUR3_19592, TRIUR3_19631, TRIUR3_19661, TRIUR3_19665,
TRIUR3_19674, TRIUR3_19677, TRIUR3_19686, TRIUR3_19700, TRIUR3_19716, TRIUR3_19722, TRIUR3_19726, TRIUR3_19733, TRIUR3_19748, TRIUR3_19768, TRIUR3_19787, TRIUR3_19834, TRIUR3_19837, TRIUR3_19866, TRIUR3_19870, TRIUR3_19877, TRIUR3_19887, TRIUR3_19928, TRIUR3_19932, TRIUR3_19953, TRIUR3_19972, TRIUR3_19979, TRIUR3_19982, TRIUR3_19988, TRIUR3_20009,
TRIUR3_20047, TRIUR3_20080, TRIUR3_20097, TRIUR3_20163, TRIUR3_20166, TRIUR3_20182, TRIUR3_20190, TRIUR3_20211, TRIUR3_20224, TRIUR3_20243, TRIUR3_20264, TRIUR3_20265, TRIUR3_20283, TRIUR3_20337, TRIUR3_20397, TRIUR3_20400, TRIUR3_20421, TRIUR3_20435, TRIUR3_20446, TRIUR3_20447, TRIUR3_20448, TRIUR3_20450, TRIUR3_20454, TRIUR3_20464, TRIUR3_20469,
TRIUR3_20482, TRIUR3_20483, TRIUR3_20531, TRIUR3_20585, TRIUR3_20589, TRIUR3_20598, TRIUR3_20614, TRIUR3_20631, TRIUR3_20638, TRIUR3_20653, TRIUR3_20657, TRIUR3_20673, TRIUR3_20677, TRIUR3_20684, TRIUR3_20696, TRIUR3_20708, TRIUR3_20716, TRIUR3_20753, TRIUR3_20763, TRIUR3_20770, TRIUR3_20781, TRIUR3_20830, TRIUR3_20837, TRIUR3_20842, TRIUR3_20863,
TRIUR3_20888, TRIUR3_20911, TRIUR3_20921, TRIUR3_20924, TRIUR3_20948, TRIUR3_20983, TRIUR3_21001, TRIUR3_21029, TRIUR3_21036, TRIUR3_21047, TRIUR3_21054, TRIUR3_21058, TRIUR3_21096, TRIUR3_21098, TRIUR3_21104, TRIUR3_21105, TRIUR3_21111, TRIUR3_21130, TRIUR3_21199, TRIUR3_21209, TRIUR3_21239, TRIUR3_21260, TRIUR3_21276, TRIUR3_21288, TRIUR3_21289,
TRIUR3_21294, TRIUR3_21305, TRIUR3_21323, TRIUR3_21340, TRIUR3_21359, TRIUR3_21370, TRIUR3_21383, TRIUR3_21398, TRIUR3_21405, TRIUR3_21422, TRIUR3_21450, TRIUR3_21465, TRIUR3_21477, TRIUR3_21525, TRIUR3_21526, TRIUR3_21576, TRIUR3_21588, TRIUR3_21592, TRIUR3_21594, TRIUR3_21595, TRIUR3_21641, TRIUR3_21697, TRIUR3_21702, TRIUR3_21714, TRIUR3_21720,
TRIUR3_21721, TRIUR3_21725, TRIUR3_21727, TRIUR3_21729, TRIUR3_21749, TRIUR3_21790, TRIUR3_21805, TRIUR3_21836, TRIUR3_21847, TRIUR3_21852, TRIUR3_21863, TRIUR3_21886, TRIUR3_21888, TRIUR3_21903, TRIUR3_21916, TRIUR3_21935, TRIUR3_21974, TRIUR3_21975, TRIUR3_21988, TRIUR3_22000, TRIUR3_22031, TRIUR3_22050, TRIUR3_22060, TRIUR3_22100, TRIUR3_22110,
TRIUR3_22117, TRIUR3_22145, TRIUR3_22150, TRIUR3_22168, TRIUR3_22215, TRIUR3_22281, TRIUR3_22293, TRIUR3_22307, TRIUR3_22317, TRIUR3_22322, TRIUR3_22343, TRIUR3_22371, TRIUR3_22387, TRIUR3_22423, TRIUR3_22428, TRIUR3_22429, TRIUR3_22456, TRIUR3_22459, TRIUR3_22468, TRIUR3_22471, TRIUR3_22494, TRIUR3_22501, TRIUR3_22522, TRIUR3_22538, TRIUR3_22560,
TRIUR3_22574, TRIUR3_22592, TRIUR3_22594, TRIUR3_22624, TRIUR3_22643, TRIUR3_22722, TRIUR3_22737, TRIUR3_22751, TRIUR3_22767, TRIUR3_22797, TRIUR3_22812, TRIUR3_22838, TRIUR3_22854, TRIUR3_22874, TRIUR3_22900, TRIUR3_22912, TRIUR3_22940, TRIUR3_22980, TRIUR3_23003, TRIUR3_23020, TRIUR3_23034, TRIUR3_23057, TRIUR3_23112, TRIUR3_23118, TRIUR3_23132,
TRIUR3_23133, TRIUR3_23142, TRIUR3_23148, TRIUR3_23159, TRIUR3_23173, TRIUR3_23177, TRIUR3_23193, TRIUR3_23205, TRIUR3_23231, TRIUR3_23235, TRIUR3_23249, TRIUR3_23297, TRIUR3_23366, TRIUR3_23380, TRIUR3_23381, TRIUR3_23402, TRIUR3_23410, TRIUR3_23422, TRIUR3_23432, TRIUR3_23476, TRIUR3_23484, TRIUR3_23493, TRIUR3_23509, TRIUR3_23517, TRIUR3_23536,
TRIUR3_23549, TRIUR3_23592, TRIUR3_23622, TRIUR3_23623, TRIUR3_23634, TRIUR3_23645, TRIUR3_23666, TRIUR3_23670, TRIUR3_23712, TRIUR3_23720, TRIUR3_23723, TRIUR3_23728, TRIUR3_23734, TRIUR3_23799, TRIUR3_23811, TRIUR3_23820, TRIUR3_23826, TRIUR3_23833, TRIUR3_23839, TRIUR3_23843, TRIUR3_23890, TRIUR3_23892, TRIUR3_23910, TRIUR3_23935, TRIUR3_23949,
TRIUR3_23970, TRIUR3_23979, TRIUR3_23999, TRIUR3_24013, TRIUR3_24083, TRIUR3_24085, TRIUR3_24116, TRIUR3_24117, TRIUR3_24195, TRIUR3_24202, TRIUR3_24242, TRIUR3_24296, TRIUR3_24325, TRIUR3_24370, TRIUR3_24374, TRIUR3_24379, TRIUR3_24387, TRIUR3_24388, TRIUR3_24422, TRIUR3_24453, TRIUR3_24494, TRIUR3_24510, TRIUR3_24524, TRIUR3_24525, TRIUR3_24530,
TRIUR3_24537, TRIUR3_24571, TRIUR3_24574, TRIUR3_24609, TRIUR3_24613, TRIUR3_24632, TRIUR3_24633, TRIUR3_24652, TRIUR3_24658, TRIUR3_24661, TRIUR3_24684, TRIUR3_24685, TRIUR3_24706, TRIUR3_24732, TRIUR3_24760, TRIUR3_24769, TRIUR3_24773, TRIUR3_24805, TRIUR3_24808, TRIUR3_24820, TRIUR3_24885, TRIUR3_24898, TRIUR3_24915, TRIUR3_24928, TRIUR3_24929,
TRIUR3_25020, TRIUR3_25030, TRIUR3_25057, TRIUR3_25059, TRIUR3_25072, TRIUR3_25077, TRIUR3_25093, TRIUR3_25097, TRIUR3_25104, TRIUR3_25170, TRIUR3_25176, TRIUR3_25181, TRIUR3_25266, TRIUR3_25314, TRIUR3_25340, TRIUR3_25344, TRIUR3_25354, TRIUR3_25389, TRIUR3_25397, TRIUR3_25433, TRIUR3_25472, TRIUR3_25478, TRIUR3_25484, TRIUR3_25517, TRIUR3_25522,
TRIUR3_25524, TRIUR3_25528, TRIUR3_25541, TRIUR3_25544, TRIUR3_25560, TRIUR3_25618, TRIUR3_25637, TRIUR3_25639, TRIUR3_25661, TRIUR3_25670, TRIUR3_25681, TRIUR3_25701, TRIUR3_25703, TRIUR3_25743, TRIUR3_25746, TRIUR3_25751, TRIUR3_25752, TRIUR3_25783, TRIUR3_25813, TRIUR3_25833, TRIUR3_25848, TRIUR3_25866, TRIUR3_25880, TRIUR3_25895, TRIUR3_25907,
TRIUR3_25930, TRIUR3_25933, TRIUR3_25947, TRIUR3_25953, TRIUR3_26030, TRIUR3_26036, TRIUR3_26064, TRIUR3_26083, TRIUR3_26128, TRIUR3_26129, TRIUR3_26175, TRIUR3_26184, TRIUR3_26185, TRIUR3_26190, TRIUR3_26203, TRIUR3_26248, TRIUR3_26255, TRIUR3_26268, TRIUR3_26280, TRIUR3_26289, TRIUR3_26302, TRIUR3_26303, TRIUR3_26379, TRIUR3_26380, TRIUR3_26433,
TRIUR3_26471, TRIUR3_26472, TRIUR3_26501, TRIUR3_26536, TRIUR3_26597, TRIUR3_26612, TRIUR3_26643, TRIUR3_26650, TRIUR3_26651, TRIUR3_26661, TRIUR3_26682, TRIUR3_26684, TRIUR3_26698, TRIUR3_26710, TRIUR3_26736, TRIUR3_26757, TRIUR3_26767, TRIUR3_26798, TRIUR3_26808, TRIUR3_26823, TRIUR3_26827, TRIUR3_26843, TRIUR3_26850, TRIUR3_26904, TRIUR3_26922,
TRIUR3_26950, TRIUR3_26959, TRIUR3_27051, TRIUR3_27060, TRIUR3_27081, TRIUR3_27111, TRIUR3_27114, TRIUR3_27143, TRIUR3_27145, TRIUR3_27157, TRIUR3_27210, TRIUR3_27242, TRIUR3_27248, TRIUR3_27263, TRIUR3_27265, TRIUR3_27343, TRIUR3_27367, TRIUR3_27430, TRIUR3_27458, TRIUR3_27462, TRIUR3_27473, TRIUR3_27504, TRIUR3_27535, TRIUR3_27536, TRIUR3_27554,
TRIUR3_27555, TRIUR3_27570, TRIUR3_27595, TRIUR3_27659, TRIUR3_27660, TRIUR3_27664, TRIUR3_27678, TRIUR3_27689, TRIUR3_27690, TRIUR3_27710, TRIUR3_27714, TRIUR3_27734, TRIUR3_27753, TRIUR3_27767, TRIUR3_27788, TRIUR3_27796, TRIUR3_27800, TRIUR3_27801, TRIUR3_27829, TRIUR3_27839, TRIUR3_27848, TRIUR3_27873, TRIUR3_27903, TRIUR3_27909, TRIUR3_27922,
TRIUR3_27943, TRIUR3_27947, TRIUR3_27971, TRIUR3_28002, TRIUR3_28010, TRIUR3_28021, TRIUR3_28042, TRIUR3_28068, TRIUR3_28074, TRIUR3_28075, TRIUR3_28081, TRIUR3_28130, TRIUR3_28175, TRIUR3_28191, TRIUR3_28209, TRIUR3_28236, TRIUR3_28243, TRIUR3_28248, TRIUR3_28253, TRIUR3_28265, TRIUR3_28284, TRIUR3_28286, TRIUR3_28294, TRIUR3_28307, TRIUR3_28352,
TRIUR3_28449, TRIUR3_28452, TRIUR3_28468, TRIUR3_28492, TRIUR3_28533, TRIUR3_28555, TRIUR3_28556, TRIUR3_28573, TRIUR3_28583, TRIUR3_28584, TRIUR3_28590, TRIUR3_28598, TRIUR3_28606, TRIUR3_28615, TRIUR3_28631, TRIUR3_28692, TRIUR3_28694, TRIUR3_28696, TRIUR3_28704, TRIUR3_28716, TRIUR3_28724, TRIUR3_28754, TRIUR3_28758, TRIUR3_28833, TRIUR3_28835,
TRIUR3_28836, TRIUR3_28851, TRIUR3_28864, TRIUR3_28908, TRIUR3_28923, TRIUR3_28950, TRIUR3_28986, TRIUR3_29002, TRIUR3_29046, TRIUR3_29049, TRIUR3_29064, TRIUR3_29096, TRIUR3_29151, TRIUR3_29153, TRIUR3_29161, TRIUR3_29174, TRIUR3_29188, TRIUR3_29191, TRIUR3_29229, TRIUR3_29241, TRIUR3_29247, TRIUR3_29272, TRIUR3_29295, TRIUR3_29343, TRIUR3_29351,
TRIUR3_29372, TRIUR3_29377, TRIUR3_29407, TRIUR3_29444, TRIUR3_29475, TRIUR3_29516, TRIUR3_29526, TRIUR3_29556, TRIUR3_29560, TRIUR3_29696, TRIUR3_29725, TRIUR3_29749, TRIUR3_29770, TRIUR3_29773, TRIUR3_29824, TRIUR3_29901, TRIUR3_29904, TRIUR3_29931, TRIUR3_29938, TRIUR3_29944, TRIUR3_29997, TRIUR3_30018, TRIUR3_30049, TRIUR3_30061, TRIUR3_30065,
TRIUR3_30079, TRIUR3_30082, TRIUR3_30083, TRIUR3_30101, TRIUR3_30120, TRIUR3_30126, TRIUR3_30149, TRIUR3_30165, TRIUR3_30179, TRIUR3_30214, TRIUR3_30220, TRIUR3_30281, TRIUR3_30317, TRIUR3_30318, TRIUR3_30330, TRIUR3_30337, TRIUR3_30345, TRIUR3_30353, TRIUR3_30511, TRIUR3_30534, TRIUR3_30556, TRIUR3_30607, TRIUR3_30677, TRIUR3_30693, TRIUR3_30719,
TRIUR3_30734, TRIUR3_30752, TRIUR3_30768, TRIUR3_30771, TRIUR3_30789, TRIUR3_30802, TRIUR3_30810, TRIUR3_30823, TRIUR3_30826, TRIUR3_30844, TRIUR3_30857, TRIUR3_30891, TRIUR3_30892, TRIUR3_30943, TRIUR3_30953, TRIUR3_30956, TRIUR3_30989, TRIUR3_31002, TRIUR3_31042, TRIUR3_31049, TRIUR3_31067, TRIUR3_31086, TRIUR3_31097, TRIUR3_31100, TRIUR3_31105,
TRIUR3_31155, TRIUR3_31172, TRIUR3_31185, TRIUR3_31213, TRIUR3_31249, TRIUR3_31255, TRIUR3_31295, TRIUR3_31344, TRIUR3_31347, TRIUR3_31358, TRIUR3_31388, TRIUR3_31400, TRIUR3_31412, TRIUR3_31483, TRIUR3_31497, TRIUR3_31506, TRIUR3_31507, TRIUR3_31548, TRIUR3_31566, TRIUR3_31568, TRIUR3_31588, TRIUR3_31607, TRIUR3_31625, TRIUR3_31631, TRIUR3_31633,
TRIUR3_31669, TRIUR3_31710, TRIUR3_31711, TRIUR3_31719, TRIUR3_31783, TRIUR3_31809, TRIUR3_31855, TRIUR3_31867, TRIUR3_31890, TRIUR3_31946, TRIUR3_31954, TRIUR3_31958, TRIUR3_31981, TRIUR3_31983, TRIUR3_32007, TRIUR3_32029, TRIUR3_32042, TRIUR3_32045, TRIUR3_32051, TRIUR3_32063, TRIUR3_32090, TRIUR3_32103, TRIUR3_32108, TRIUR3_32111, TRIUR3_32116,
TRIUR3_32177, TRIUR3_32180, TRIUR3_32183, TRIUR3_32204, TRIUR3_32208, TRIUR3_32219, TRIUR3_32237, TRIUR3_32238, TRIUR3_32272, TRIUR3_32288, TRIUR3_32307, TRIUR3_32336, TRIUR3_32345, TRIUR3_32348, TRIUR3_32357, TRIUR3_32361, TRIUR3_32366, TRIUR3_32381, TRIUR3_32424, TRIUR3_32471, TRIUR3_32473, TRIUR3_32498, TRIUR3_32506, TRIUR3_32524, TRIUR3_32527,
TRIUR3_32548, TRIUR3_32551, TRIUR3_32636, TRIUR3_32645, TRIUR3_32648, TRIUR3_32649, TRIUR3_32661, TRIUR3_32665, TRIUR3_32667, TRIUR3_32677, TRIUR3_32705, TRIUR3_32722, TRIUR3_32772, TRIUR3_32797, TRIUR3_32817, TRIUR3_32853, TRIUR3_32866, TRIUR3_32891, TRIUR3_32907, TRIUR3_32922, TRIUR3_32923, TRIUR3_32970, TRIUR3_32971, TRIUR3_32991, TRIUR3_32999,
TRIUR3_33000, TRIUR3_33011, TRIUR3_33014, TRIUR3_33076, TRIUR3_33156, TRIUR3_33195, TRIUR3_33204, TRIUR3_33214, TRIUR3_33244, TRIUR3_33275, TRIUR3_33285, TRIUR3_33324, TRIUR3_33333, TRIUR3_33335, TRIUR3_33342, TRIUR3_33372, TRIUR3_33384, TRIUR3_33396, TRIUR3_33401, TRIUR3_33435, TRIUR3_33441, TRIUR3_33455, TRIUR3_33456, TRIUR3_33496, TRIUR3_33504,
TRIUR3_33512, TRIUR3_33515, TRIUR3_33529, TRIUR3_33544, TRIUR3_33556, TRIUR3_33557, TRIUR3_33561, TRIUR3_33614, TRIUR3_33635, TRIUR3_33642, TRIUR3_33656, TRIUR3_33713, TRIUR3_33728, TRIUR3_33731, TRIUR3_33744, TRIUR3_33758, TRIUR3_33761, TRIUR3_33765, TRIUR3_33785, TRIUR3_33793, TRIUR3_33827, TRIUR3_33850, TRIUR3_33874, TRIUR3_33904, TRIUR3_33958,
TRIUR3_33960, TRIUR3_34006, TRIUR3_34018, TRIUR3_34037, TRIUR3_34038, TRIUR3_34043, TRIUR3_34055, TRIUR3_34056, TRIUR3_34082, TRIUR3_34106, TRIUR3_34134, TRIUR3_34147, TRIUR3_34170, TRIUR3_34236, TRIUR3_34240, TRIUR3_34261, TRIUR3_34271, TRIUR3_34286, TRIUR3_34291, TRIUR3_34297, TRIUR3_34298, TRIUR3_34344, TRIUR3_34353, TRIUR3_34360, TRIUR3_34375,
TRIUR3_34401, TRIUR3_34404, TRIUR3_34420, TRIUR3_34428, TRIUR3_34437, TRIUR3_34440, TRIUR3_34450, TRIUR3_34485, TRIUR3_34494, TRIUR3_34499, TRIUR3_34512, TRIUR3_34517, TRIUR3_34567, TRIUR3_34605, TRIUR3_34636, TRIUR3_34649, TRIUR3_34657, TRIUR3_34675, TRIUR3_34686, TRIUR3_34713, TRIUR3_34748, TRIUR3_34857, TRIUR3_34862, TRIUR3_34866, TRIUR3_34909,
TRIUR3_34913, TRIUR3_34915, TRIUR3_34952, TRIUR3_34953, TRIUR3_35019, TRIUR3_35027, TRIUR3_35035, TRIUR3_35060, TRIUR3_35091, TRIUR3_35131, TRIUR3_35144, TRIUR3_35183, TRIUR3_35219, TRIUR3_35220, TRIUR3_35227, TRIUR3_35256, TRIUR3_35264, TRIUR3_35265, TRIUR3_35266, TRIUR3_35290, TRIUR3_35306, TRIUR3_35347, TRIUR3_35424, TRIUR3_35451
